EMBL GEMs Enterococcus italicus DSM 15952: Threonine and Lysine Metabolism
Organism: Enterococcus italicus DSM 15952
13 reactions and 12 genes.
The model file names no subsystems; reactions are grouped by the subsystem or pathway that their identifiers have in BiGG, VMH, KEGG or MetaCyc, so a group may be only a fragment of its pathway.

- L-Aspartate + ATP ⇌ 4-Phospho-L-aspartate + ADP in the cytosol. Aspartate kinase (EC 2.7.2.4), encoded by WP_007208840.1.
- L-Aspartate 4-semialdehyde + NADP+ + Phosphate ⇌ 4-Phospho-L-aspartate + H+ + NADPH in the cytosol. Aspartate-semialdehyde dehydrogenase (EC 1.2.1.11), no gene assigned.
- L-Allo-threonine + NADP+ ⇌ L-2-Amino-3-oxobutanoate + H+ + NADPH in the cytosol. L-allo-threonine dehydrogenase (EC 1.1.1.381), encoded by WP_007208332.1.
- L-Homoserine + NADP+ ⇌ L-Aspartate 4-semialdehyde + H+ + NADPH in the cytosol. Homoserine dehydrogenase (NADPH) (EC 1.1.1.3), encoded by WP_007208077.1.
- L-Aspartate 4-semialdehyde + Pyruvate → 2,3-Dihydrodipicolinate + H+ + 2 H2O in the cytosol. Dihydrodipicolinate synthase, encoded by dapA or WP_040366377.1.
- 2,3-Dihydrodipicolinate + H+ + NADPH → NADP+ + 2,3,4,5-Tetrahydrodipicolinate in the cytosol. Dihydrodipicolinate reductase (NADPH) (EC 1.3.1.26), encoded by WP_007208866.1.
- H2O + Succinyl-CoA + 2,3,4,5-Tetrahydrodipicolinate → CoA + N-Succinyl-2-L-amino-6-oxoheptanedioate in the cytosol. Tetrahydrodipicolinate succinylase (EC 2.3.1.117), encoded by WP_007208867.1.
- 2-Oxoglutarate + N-Succinyl-LL-2,6-diaminoheptanedioate ⇌ L-Glutamate + N-Succinyl-2-L-amino-6-oxoheptanedioate in the cytosol. Succinyldiaminopimelate transaminase (EC 2.6.1.17), no gene assigned.
- ATP + L-Homoserine → ADP + H+ + O-Phospho-L-homoserine in the cytosol. Homoserine kinase (EC 2.7.1.39), encoded by WP_007208078.1.
- H2O + O-Phospho-L-homoserine → Phosphate + L-Threonine in the cytosol. Threonine synthase (EC 4.2.3.1), encoded by WP_007208354.1.
- H2O + N-Succinyl-LL-2,6-diaminoheptanedioate → LL-2,6-Diaminoheptanedioate + Succinate in the cytosol. Succinyl-diaminopimelate desuccinylase (EC 3.5.1.18), encoded by pepV.
- LL-2,6-Diaminoheptanedioate ⇌ Meso-2,6-Diaminoheptanedioate in the cytosol. Diaminopimelate epimerase (EC 5.1.1.7), encoded by WP_007208862.1.
- Meso-2,6-Diaminoheptanedioate + H+ → CO2 + L-Lysine in the cytosol. Diaminopimelate decarboxylase (EC 4.1.1.20), encoded by WP_007208863.1.